# Sphingolipid metabolism - Leifsonia sp. PS1209
KEGG pathway leif00600
Organism: Leifsonia sp. PS1209 (Prokaryotes > Bacteria > Actinomycetota > Leifsonia)
Derived from the reference map by orthology, which does not show that the pathway is active here.
Class: Metabolism > Lipid metabolism

Reactions:
- Sphingosine 1-phosphate => Ethanolamine phosphate. Sphingosine 1-phosphate <=> Ethanolamine phosphate + Hexadecenal (R06516, EC 4.1.2.27). Catalysed by sphinganine-1-phosphate aldolase: HF024_07410.
- Sphinganine 1-phosphate => Ethanolamine phosphate. Sphinganine 1-phosphate <=> Ethanolamine phosphate + Hexadecanal (R02464, EC 4.1.2.27). Catalysed by sphinganine-1-phosphate aldolase: HF024_07410.
- Digalactosylceramide => Galactosylceramide. Digalactosylceramide + H2O <=> Galactosylceramide + D-Galactose (R04019, EC 3.2.1.22). Catalysed by alpha-galactosidase: melA (HF024_02035); alpha-galactosidase: HF024_03470, HF024_03475.
- Lactosylceramide => Glucosylceramide. Lactosylceramide + H2O <=> Glucosylceramide + D-Galactose (R03355, EC 3.2.1.23). Catalysed by beta-galactosidase: HF024_11105, HF024_18640.
- Gangliotriaosylceramide-II3 sulfate => Lactosylceramide sulfate. Gangliotriaosylceramide-II3 sulfate + H2O <=> Lactosylceramide sulfate + N-Acetyl-D-galactosamine (R12963, EC 3.2.1.52). Catalysed by hexosaminidase: HF024_02155, HF024_14250.
- Globoside => alpha-D-Galactosyl-(1->4)-beta-D-galactosyl-(1->4)-beta-D-glucosyl-(1<->1)-ceramide. alpha-D-Galactosyl-(1->4)-beta-D-galactosyl-(1->4)-beta-D-glucosyl-(1<->1)-ceramide + N-Acetyl-D-galactosamine <=> Globoside + H2O (R04184, EC 3.2.1.52). Catalysed by hexosaminidase: HF024_02155, HF024_14250.
- alpha-D-Galactosyl-(1->4)-beta-D-galactosyl-(1->4)-beta-D-glucosyl-(1<->1)-ceramide => Lactosylceramide. alpha-D-Galactosyl-(1->4)-beta-D-galactosyl-(1->4)-beta-D-glucosyl-(1<->1)-ceramide + H2O <=> D-Galactose + Lactosylceramide (R03618, EC 3.2.1.22). Catalysed by alpha-galactosidase: melA; alpha-galactosidase: HF024_03470, HF024_03475.
- N-Acetyl-D-galactosaminyl-(N-acetylneuraminyl)-D-galactosyl-D-glucosylceramide => GM3. N-Acetyl-D-galactosaminyl-(N-acetylneuraminyl)-D-galactosyl-D-glucosylceramide + H2O <=> GM3 + N-Acetyl-D-galactosamine (R04586, EC 3.2.1.52). Catalysed by hexosaminidase: HF024_02155, HF024_14250.
- GA2 => Lactosylceramide. GA2 + H2O <=> Lactosylceramide + N-Acetyl-D-galactosamine (R03492, EC 3.2.1.52). Catalysed by hexosaminidase: HF024_02155, HF024_14250.

Compounds on the reference map, across all species:
L-Serine; Palmitoyl-CoA; N-Acylsphingosine; Sphingosine; Ethanolamine phosphate; Sphingomyelin; Sphinganine; Sphinganine 1-phosphate; Glucosylceramide; Lactosylceramide; Psychosine; Galactosylceramide; 3-Dehydrosphinganine; Ceramide 1-phosphate; D-Glucosylsphingosine; Globoside; Lactosylceramide sulfate; Sphingosyl-phosphocholine; GM3; alpha-D-Galactosyl-(1->4)-beta-D-galactosyl-(1->4)-beta-D-glucosyl-(1<->1)-ceramide; N-Acetyl-D-galactosaminyl-(N-acetylneuraminyl)-D-galactosyl-D-glucosylceramide; D-Galactosyl-N-acetyl-D-galactosaminyl-(N-acetylneuraminyl)-D-galactosyl-D-glucosylceramide; Ceramide 2-aminoethylphosphonate; Ceramide phosphoethanolamine; Sphingosine 1-phosphate; Sulfatide; Digalactosylceramide; Digalactosylceramide sulfate; GM4; GA2; GA1; Dihydroceramide; Phytosphingosine; Phytoceramide; Gangliotriaosylceramide-II3 sulfate

Related pathways:
- Glycine, serine and threonine metabolism
